Organism: Massilia litorea. Proteins placed by automatic annotation (unreviewed entries).

Other members. Genes: nirB (LPB04_00645, A0A7L9U4E4)

Pathway: nitrate reduction (assimilation) (nitrogen metabolism) in Massilia litorea.
